Siroheme biosynthesis in Psychrobacter aquaticus CMS 56

Class: Porphyrin-containing compound metabolism. Proteins placed by automatic annotation (unreviewed entries).

Sub-pathway: precorrin-2 from uroporphyrinogen III
Step 1 of 1: uroporphyrinogen-III C-methyltransferase (EC 2.1.1.107); precorrin-2 dehydrogenase (EC 1.3.1.76); sirohydrochlorin ferrochelatase (EC 4.99.1.4). Genes: cysG (M917_2731, U4T7Z6)
  uroporphyrinogen III + 2 S-adenosyl-L-methionine = precorrin-2 + 2 S-adenosyl-L-homocysteine + H(+) [RHEA:32459]
  precorrin-2 + NAD(+) = sirohydrochlorin + NADH + 2 H(+) [RHEA:15613]
  siroheme + 2 H(+) = sirohydrochlorin + Fe(2+) [RHEA:24360]

Not placed at a step:
Other members. Genes: M917_1881 (U4T9I8)
